A KEGG organism pathway
Organism: Serratia surfactantfaciens (Prokaryotes > Bacteria > Enterobacteria > Serratia)
The steps and any description are KEGG's general ones. This genome's genes are matched to them by orthology.
Only part of this genome's gene assignments is listed here.

Reactions:
* 5-Carboxy-2-pentenoyl-CoA => (3S)-3-Hydroxyadipyl-CoA. 5-Carboxy-2-pentenoyl-CoA + H2O <=> (3S)-3-Hydroxyadipyl-CoA (R06942, EC 4.2.1.17). Catalysed by enoyl-CoA hydratase: ATE40_012025; 3-hydroxyacyl-CoA dehydrogenase / enoyl-CoA hydratase / 3-hydroxybutyryl-CoA epimerase: ATE40_014050; 3-hydroxyacyl-CoA dehydrogenase / enoyl-CoA hydratase / 3-hydroxybutyryl-CoA epimerase / enoyl-CoA isomerase: ATE40_022030.
* (3S)-3-Hydroxyadipyl-CoA => 3-Oxoadipyl-CoA. (3S)-3-Hydroxyadipyl-CoA + NAD+ <=> 3-Oxoadipyl-CoA + NADH + H+ (R06941, EC 1.1.1.35). Catalysed by 3-hydroxyacyl-CoA dehydrogenase / enoyl-CoA hydratase / 3-hydroxybutyryl-CoA epimerase: ATE40_014050; 3-hydroxyacyl-CoA dehydrogenase / enoyl-CoA hydratase / 3-hydroxybutyryl-CoA epimerase / enoyl-CoA isomerase: ATE40_022030.

The pathway described above: Caprolactam degradation - Serratia surfactantfaciens
KEGG pathway ssur00930
Class: Metabolism > Xenobiotics biodegradation and metabolism
